AGORA2 Propionibacterium propionicum F0230a: Valine, leucine, and isoleucine metabolism
Organism: Propionibacterium propionicum F0230a
32 reactions and 22 genes.
Reactions are grouped by the subsystem they have in other AGORA2 strains.

- (S)-3-Hydroxyisobutyryl-CoA + H2O → 3-hydroxy-2-methylpropanoate + CoA + H+ in the cytoplasm. 3-hydroxyisobutyryl-CoA hydrolase (EC 3.1.2.4), encoded by g.27741.CDS.2966 or g.27741.CDS.2966. MetaNetX MNXR32754.
- dihydrolipoamide + Isovaleryl-CoA ⇌ S-(2-Methylbutanoyl)-dihydrolipoamide + CoA in the cytoplasm. 3-methylbutanoyl-CoA:enzyme N6-(dihydrolipoyl)lysine (EC 2.3.1.168), encoded by g.27741.CDS.2341 or g.27741.CDS.1774. MetaNetX MNXR80105.
- 2-methylbutanoyl-CoA(4-) + dihydrolipoamide ⇌ S-(2-Methylbutanoyl)-dihydrolipoamide + CoA in the cytoplasm. (S)-2-methylbutanoyl-CoA:enzyme N6-(dihydrolipoyl)lysine S-(2-methylbutanoyl)transferase (EC 2.3.1.168), encoded by g.27741.CDS.1774 or g.27741.CDS.2341. MetaNetX MNXR80058.
- (R)-2,3-Dihydroxy-3-methylbutanoate → 3-methyl-2-oxobutanoate + H2O in the cytoplasm. dihydroxy-acid dehydratase (2,3-dihydroxy-3-methylbutanoate) (EC 4.2.1.9), encoded by 767029.3.1900.peg. MetaNetX MNXR68691.
- 3-Carboxy-3-hydroxy-4-methylpentanoate + CoA + H+ ⇌ 3-methyl-2-oxobutanoate + Acetyl-CoA + H2O in the cytoplasm. 3-methyl-2-oxobutanoate synthase (EC 2.3.3.13, 4.1.3.12), encoded by 767029.3.1673.peg. MetaNetX MNXR3135.
- 2-Oxoglutarate + L-valine ⇌ 3-methyl-2-oxobutanoate + L-glutamate in the cytoplasm. Valine Transaminase (EC 2.6.1.42, 2.6.1.6), encoded by 767029.3.2091_18.peg or 767029.3.3009_18.peg. KEGG R01214; MetaNetX MNXR96230.
- 2-Oxoglutarate + L-isoleucine ⇌ 3-methyl-2-oxopentanoate + L-glutamate in the cytoplasm. Isoleucine Transaminase (EC 2.6.1.42), encoded by 767029.3.2091_18.peg or 767029.3.3009_18.peg. Rhea 24804; KEGG R02199; MetaNetX MNXR96228.
- 3-methyl-2-oxopentanoate + CoA + NAD+ → 2-methylbutanoyl-CoA(4-) + CO2 + NADH in the cytoplasm. 2-oxoisovalerate dehydrogenase (acylating; 3-methyl-2-oxopentanoate) (EC 1.2.1.25), no gene assigned. MetaNetX MNXR79602.
- 2-Oxoglutarate + L-leucine ⇌ 4-methyl-2-oxopentanoate + L-glutamate in the cytoplasm. Leucine Transaminase (EC 2.6.1.42, 2.6.1.6, 2.6.1.67), encoded by 767029.3.2091_18.peg or 767029.3.3009_18.peg. Rhea 18324; KEGG R01090; MetaNetX MNXR96229.
- dihydrolipoamide + isobutyryl-CoA(4-) ⇌ S-(2-Methylpropanoyl)-dihydrolipoamide + CoA in the cytoplasm. 2-methylpropanoyl-coa[c]:enzyme N6-(dihydrolipoyl)lysine (EC 2.3.1.168), encoded by g.27741.CDS.1774 or g.27741.CDS.2341. MetaNetX MNXR79575.
- D-erythro-3-Methylmalate + NAD+ → 2-Oxobutanoate + CO2 + NADH in the cytoplasm. (2R,3S)-3-methylmalate:NAD+ oxidoreductase, encoded by 767029.3.1308.peg.
- 2-Oxobutanoate + Hydroxy ethyl Thiamin diphosphate ⇌ (S)-2-Aceto-2-hydroxybutanoate + Thiamine diphosphate in the cytoplasm. (S)-2-Aceto-2-hydroxybutanoate pyruvate-lyase (carboxylating) (EC 2.2.1.6), encoded by 767029.3.1301_6.peg or 767029.3.1302_7.peg. MetaNetX MNXR79679.
- (S)-2-Aceto-2-hydroxybutanoate ⇌ (R)-3-Hydroxy-3-methyl-2-oxopentanoate in the cytoplasm. (S)-2-Aceto-2-hydroxybutanoate isomerase (EC 1.1.1.86, 5.4.99.3), encoded by g.27741.CDS.1663 or g.27741.CDS.1663. MetaNetX MNXR76597.
- (R)-2,3-Dihydroxy-3-methylpentanoate + NADP+ ⇌ (R)-3-Hydroxy-3-methyl-2-oxopentanoate + H+ + NADPH in the cytoplasm. (R)-2,3-Dihydroxy-3-methylpentanoate:NADP+ oxidoreductase (EC 1.1.1.86), encoded by g.27741.CDS.1663 or g.27741.CDS.1663. MetaNetX MNXR83171.
- (S)-2-Aceto-2-hydroxybutanoate + H+ + NADPH ⇌ (R)-2,3-Dihydroxy-3-methylpentanoate + NADP+ in the cytoplasm. ketol-acid reductoisomerase (2-Acetolactate) (EC 1.1.1.86), encoded by 767029.3.1303.peg.
- (R)-2,3-Dihydroxy-3-methylpentanoate → 3-methyl-2-oxopentanoate + H2O in the cytoplasm. Dihydroxy-acid dehydratase (2,3-dihydroxy-3-methylpentanoate) (EC 4.2.1.9), encoded by 767029.3.1900.peg. MetaNetX MNXR79704.
- H+ + Pyruvate + Thiamine diphosphate → CO2 + Hydroxy ethyl Thiamin diphosphate in the cytoplasm. pyruvatethiamin diphosphate acetaldehydetransferase (EC 2.2.1.6), encoded by 767029.3.peg.1301 or 767029.3.peg.1302. MetaNetX MNXR73600.
- (S)-2-Acetolactate + Thiamine diphosphate ⇌ Hydroxy ethyl Thiamin diphosphate + Pyruvate in the cytoplasm. 2-Acetolactate pyruvate-lyase (carboxylating) (EC 2.2.1.6), encoded by 767029.3.1301_6.peg or 767029.3.1302_7.peg. MetaNetX MNXR70454.
- S-Acetyldihydrolipoamide + Thiamine diphosphate → Hydroxy ethyl Thiamin diphosphate + lipoamide in the cytoplasm. Lipoamide synthase (EC 1.2.4.1), encoded by g.27741.CDS.1858 or (g.27741.CDS.144 and g.27741.CDS.712). MetaNetX MNXR79609.
- 3-Carboxy-2-hydroxy-4-methylpentanoate + NAD+ ⇌ 3-Carboxy-4-methyl-2-oxopentanoate + H+ + NADH in the cytoplasm. 3-isopropylmalate dehydrogenase (EC 1.1.1.85), encoded by 767029.3.1308.peg. MetaNetX MNXR3132.
- 3-Carboxy-4-methyl-2-oxopentanoate + H+ → 4-methyl-2-oxopentanoate + CO2 in the cytoplasm. 2-Oxo-4-methyl-3-carboxypentanoate decarboxylation (EC 1.1.1.85), no gene assigned. MetaNetX MNXR3962.
- 3-Carboxy-2-hydroxy-4-methylpentanoate ⇌ 2-Isopropylmaleate + H2O in the cytoplasm. 3-isopropylmalate dehydratase (EC 4.2.1.33), encoded by 767029.3.1318_15.peg or 767029.3.1319_16.peg. MetaNetX MNXR3134.
- 2-Isopropylmaleate + H2O ⇌ 3-Carboxy-3-hydroxy-4-methylpentanoate in the cytoplasm. 2-isopropylmalate hydratase (EC 4.2.1.33), encoded by 767029.3.1318_15.peg or 767029.3.1319_16.peg. MetaNetX MNXR3133.
- (R)-2,3-Dihydroxy-3-methylbutanoate + NADP+ ⇌ (S)-2-Acetolactate + H+ + NADPH in the cytoplasm. ketol-acid reductoisomerase (2,3-dihydroxy-3-methylbutanoate) (EC 1.1.1.86), encoded by 767029.3.1303.peg. MetaNetX MNXR69294.
- (S)-2-Acetolactate ⇌ 2-Oxo-3-hydroxyisovalerate in the cytoplasm. (S)-2-Acetolactate isomerase (EC 5.4.99.3, 1.1.1.86), encoded by 767029.3.1303.peg. MetaNetX MNXR74397.
- (R)-2,3-Dihydroxy-3-methylbutanoate + NADP+ ⇌ 2-Oxo-3-hydroxyisovalerate + H+ + NADPH in the cytoplasm. ketol-acid reductoisomerase (2,3-dihydroxy-3-methylbutanoate) (EC 1.1.1.86), encoded by 767029.3.1303.peg. MetaNetX MNXR74267.
- 2 H2O + 3 L-leucine → CO2 + 2 Isocaproate + Isovalerate, 3-Methylbutanoate + 3 Ammonium in the cytoplasm. Leucine oxidation by gut bacteria, no gene assigned.
- Hydroxymethylglutaryl-CoA ⇌ trans-3-methylglutaconyl-CoA(5-) + H2O in the cytoplasm. (S)-3-Hydroxy-3-methylglutaryl-CoA hydro-lyase (EC 4.2.1.18), encoded by g.27741.CDS.1520 or g.27741.CDS.1520. MetaNetX MNXR3519.
- H+ + (S)-methylmalonyl-CoA(5-) → CO2 + Propanoyl-CoA in the cytoplasm. Methylmalonyl Coenzyme A Decarboxylase (EC 4.1.1.9), no gene assigned. MetaNetX MNXR74464.
- 2-methyl-3-oxopropanoate + CoA + NAD+ → CO2 + NADH + Propanoyl-CoA in the cytoplasm. methylmalonate-semialdehyde dehydrogenase (EC 1.2.1.27), encoded by g.27741.CDS.841. MetaNetX MNXR3609.
- CoA + NAD+ + Propanal → H+ + NADH + Propanoyl-CoA in the cytoplasm. methylmalonate-semialdehyde dehydrogenase (propanol) (EC 1.2.1.27), encoded by g.27741.CDS.2642. MetaNetX MNXR3606.
- CoA + 3-oxopropanoate + NAD+ → Acetyl-CoA + CO2 + NADH in the cytoplasm. methylmalonate-semialdehyde dehydrogenase (malonic semialdehyde) (EC 1.2.1.27), encoded by g.27741.CDS.841. MetaNetX MNXR3607.

Genes: g.27741.CDS.1663, g.27741.CDS.1774, g.27741.CDS.2341, g.27741.CDS.2966, 767029.3.1673.peg, 767029.3.1301_6.peg, 767029.3.1302_7.peg, 767029.3.peg.1301, 767029.3.peg.1302, 767029.3.1303.peg, 767029.3.1900.peg, 767029.3.2091_18.peg, 767029.3.3009_18.peg, 767029.3.1308.peg, 767029.3.1318_15.peg, 767029.3.1319_16.peg, g.27741.CDS.1858, g.27741.CDS.144, g.27741.CDS.712, g.27741.CDS.1520, g.27741.CDS.841, g.27741.CDS.2642